A KEGG organism pathway
Organism: Marilutibacter maris (Prokaryotes > Bacteria > other Gammaproteobacteria > Marilutibacter)
Projected from a reference pathway through KEGG orthologs, so not all of it need apply to this organism.

## Reactions
  L-Asparagine => L-Aspartate. L-Asparagine + H2O <=> L-Aspartate + Ammonia (R00485, EC 3.5.1.1). Catalysed by L-asparaginase: C9I47_2384; L-asparaginase / beta-aspartyl-peptidase: C9I47_2461.
  3-Cyano-L-alanine => gamma-Glutamyl-beta-cyanoalanine. 3-Cyano-L-alanine + L-Glutamate <=> gamma-Glutamyl-beta-cyanoalanine + H2O (R03970, EC 2.3.2.2). Catalysed by gamma-glutamyltranspeptidase / glutathione hydrolase: C9I47_1034, C9I47_3139.
  3-Aminopropiononitrile => gamma-Glutamyl-beta-aminopropiononitrile. 3-Aminopropiononitrile + L-Glutamate <=> gamma-Glutamyl-beta-aminopropiononitrile + H2O (R03971, EC 2.3.2.2). Catalysed by gamma-glutamyltranspeptidase / glutathione hydrolase: C9I47_1034, C9I47_3139.
  Dhurrin => (S)-4-Hydroxymandelonitrile. Dhurrin + H2O <=> (S)-4-Hydroxymandelonitrile + beta-D-Glucose (R10035, EC 3.2.1.21). Catalysed by beta-glucosidase: C9I47_1438; beta-glucosidase: C9I47_1444.
  Glycine <=> L-Serine. 5,10-Methylenetetrahydrofolate + Glycine + H2O <=> Tetrahydrofolate + L-Serine (R00945, EC 2.1.2.1). Catalysed by glycine hydroxymethyltransferase: C9I47_0743.
  Prunasin => Mandelonitrile. Prunasin + H2O <=> Mandelonitrile + D-Glucose (R02558, EC 3.2.1.21). Catalysed by beta-glucosidase: C9I47_1438; beta-glucosidase: C9I47_1444.
  Amygdalin => Prunasin. Prunasin + D-Glucose <=> Amygdalin + H2O (R02985, EC 3.2.1.21). Catalysed by beta-glucosidase: C9I47_1438; beta-glucosidase: C9I47_1444.
  Lotaustralin => (2R)-2-Hydroxy-2-methylbutanenitrile. Lotaustralin + H2O <=> (2R)-2-Hydroxy-2-methylbutanenitrile + beta-D-Glucose (R10039, EC 3.2.1.21). Catalysed by beta-glucosidase: C9I47_1438; beta-glucosidase: C9I47_1444.
  Linamarin => Acetone cyanohydrin. Linamarin + H2O <=> Acetone cyanohydrin + beta-D-Glucose (R10040, EC 3.2.1.21). Catalysed by beta-glucosidase: C9I47_1438; beta-glucosidase: C9I47_1444.

The pathway described above: Cyanoamino acid metabolism - Marilutibacter maris
KEGG pathway lmb00460
Class: Metabolism > Metabolism of other amino acids
